Organism: Vibrio furnissii. Proteins placed by automatic annotation (unreviewed entries).

Sub-pathway: L-ectoine from L-aspartate 4-semialdehyde
Step 1 of 3: diaminobutyrate--2-oxoglutarate transaminase (EC 2.6.1.76). Genes: AMR76_07460 (A0A0Q2R433)
  L-2,4-diaminobutanoate + 2-oxoglutarate = L-aspartate 4-semialdehyde + L-glutamate [RHEA:11160]
Step 2 of 3: diaminobutyrate acetyltransferase (EC 2.3.1.178). Genes: ectA (AMR76_07465, A0A0Q2RS32)
  L-2,4-diaminobutanoate + acetyl-CoA = (2S)-4-acetamido-2-aminobutanoate + CoA + H(+) [RHEA:16901]
Step 3 of 3: ectoine synthase (EC 4.2.1.108). Genes: ectC (AMR76_07455, A0A0Q2Y2G3)
  (2S)-4-acetamido-2-aminobutanoate = L-ectoine + H2O [RHEA:17281]

Pathway: ectoine biosynthesis (amine and polyamine biosynthesis) in Vibrio furnissii.
